Organism: Homo sapiens

Components:
PAX4 (Paired box protein Pax-4, UniProt O43316)
FLNB (Filamin-B, UniProt O75369)
HSPB7 (Heat shock protein beta-7, UniProt Q9UBY9)

hu.MAP: huMAP3_09631.1
Evidence: machine learning method evidence used in automatic assertion (ECO:0008004)

Complex: Predicted complex FLNB-HSPB7-PAX4
Complex Portal accession: CPX-20602